D-Amino acid metabolism - Coturnix japonica (Japanese quail)
KEGG pathway cjo00470
Organism: Coturnix japonica (Japanese quail) (Eukaryotes > Animals > Birds > Galliformes)
Genes are placed on KEGG's reference pathway by orthology. The organism may not use every step.
Class: Metabolism > Metabolism of other amino acids

Reactions
- cis-4-Hydroxy-D-proline => 1-Pyrroline-4-hydroxy-2-carboxylate. cis-4-Hydroxy-D-proline + Oxygen <=> 1-Pyrroline-4-hydroxy-2-carboxylate + Hydrogen peroxide (R04221, EC 1.4.3.3). Catalysed by D-amino-acid oxidase: DAO (107321301).
- D-Ornithine => 5-Amino-2-oxopentanoic acid. D-Ornithine + H2O + Oxygen <=> 5-Amino-2-oxopentanoic acid + Ammonia + Hydrogen peroxide (R02457, EC 1.4.3.3). Catalysed by D-amino-acid oxidase: DAO.
- D-Arginine => 5-Guanidino-2-oxopentanoate. D-Arginine + H2O + Oxygen <=> 5-Guanidino-2-oxopentanoate + Ammonia + Hydrogen peroxide (R02923, EC 1.4.3.3). Catalysed by D-amino-acid oxidase: DAO.
- D-Aspartate => Oxaloacetate. D-Aspartate + H2O + Oxygen <=> Oxaloacetate + Ammonia + Hydrogen peroxide (R00359, EC 1.4.3.1). Catalysed by D-aspartate oxidase: DDO (107311880).
- D-Glutamine => D-Glutamate. D-Glutamine + H2O <=> D-Glutamate + Ammonia (R01579, EC 3.5.1.2). Catalysed by glutaminase: GLS (107316325).
- D-Glutamate => 5-Oxo-D-proline. D-Glutamate <=> 5-Oxo-D-proline + H2O (R01583, EC 4.2.1.48). Catalysed by D-glutamate cyclase: DGLUCY (107315200).
- L-Serine <=> D-Serine (R00589, EC 5.1.1.18). Catalysed by serine racemase: SRR (107322475).
- D-Serine <=> Pyruvate. D-Serine <=> Pyruvate + Ammonia (R00221, EC 4.3.1.18). Catalysed by D-serine ammonia-lyase: 107308812.
- D-Proline => 1-Pyrroline-2-carboxylate. D-Proline + Oxygen <=> 1-Pyrroline-2-carboxylate + Hydrogen peroxide (R02894, EC 1.4.3.3). Catalysed by D-amino-acid oxidase: DAO.
